EMBL GEMs Halomonas chromatireducens AGD 8 3: Valine, leucine and isoleucine degradation
Organism: Halomonas chromatireducens AGD 8 3
5 reactions and 2 genes.
The model file names no subsystems; reactions are grouped by the subsystem or pathway that their identifiers have in BiGG, VMH, KEGG or MetaCyc, so a group may be only a fragment of its pathway.

- H2O + 2-Methylprop-2-enoyl-CoA -> (S)-3-Hydroxyisobutyryl-CoA in the cytosol. 3-hydroxyacyl-CoA dehydratase (3-hydroxyisobutyryl-CoA) (mitochondria) (EC 4.2.1.17), no gene assigned.
- H2O + Trans-2-Methylbut-2-enoyl-CoA <-> (S)-3-Hydroxy-2-methylbutyryl-CoA in the cytosol. 2 Methylprop 2 enoyl CoA  2 Methylbut 2 enoyl CoA (EC 4.2.1.17), encoded by WP_066444846.1.
- NAD+ + (S)-3-Hydroxy-2-methylbutyryl-CoA <-> H+ + NADH + 2-Methyl-3-acetoacetyl-CoA in the cytosol. 3 hydroxyacyl CoA dehydrogenase  2 Methylacetoacetyl CoA (EC 1.1.1.35), no gene assigned.
- CoA + 2-Methyl-3-acetoacetyl-CoA -> Acetyl-CoA + Propanoyl-CoA in the cytosol. 2-Methylacetyl-CoA thiolase (EC 2.3.1.9), encoded by WP_066451849.1.
- (S)-3-Methyl-2-oxopentanoate + CoA + NAD+ -> CO2 + NADH + 2-Methylbutanoyl-CoA in the cytosol. 2-oxoisovalerate dehydrogenase (acylating; 3-methyl-2-oxopentanoate) (EC 1.2.1.25), no gene assigned.